A KEGG organism pathway
Organism: Actinobacillus indolicus (Prokaryotes > Bacteria > other Gammaproteobacteria > Actinobacillus)
Projected from a reference pathway through KEGG orthologs, so not all of it need apply to this organism.

Reactions
* 3-Oxo-OPC8-CoA => OPC6-CoA. OPC6-CoA + Acetyl-CoA <=> CoA + 3-Oxo-OPC8-CoA (R07891, EC 2.3.1.16). Catalysed by acetyl-CoA acyltransferase: EXH44_09590.
* 3-Oxo-OPC6-CoA => OPC4-CoA. OPC4-CoA + Acetyl-CoA <=> CoA + 3-Oxo-OPC6-CoA (R07895, EC 2.3.1.16). Catalysed by acetyl-CoA acyltransferase: EXH44_09590.
* 3-Oxo-OPC4-CoA => (+)-7-Isojasmonic acid CoA. (+)-7-Isojasmonic acid CoA + Acetyl-CoA <=> CoA + 3-Oxo-OPC4-CoA (R07899, EC 2.3.1.16). Catalysed by acetyl-CoA acyltransferase: EXH44_09590.

The pathway described above: alpha-Linolenic acid metabolism - Actinobacillus indolicus
KEGG pathway aio00592
Class: Metabolism > Lipid metabolism
